Pathway: beta-Alanine metabolism - Mycolicibacterium moriokaense
KEGG pathway mmor00410
Organism: Mycolicibacterium moriokaense (Prokaryotes > Bacteria > Actinomycetota > Mycolicibacterium)
Projected from a reference pathway through KEGG orthologs, so not all of it need apply to this organism.
Class: Metabolism > Metabolism of other amino acids

[Reactions]
* Propanoyl-CoA <=> Propenoyl-CoA. Electron-transferring flavoprotein + Propanoyl-CoA <=> Reduced electron-transferring flavoprotein + Propenoyl-CoA (R04432, EC 1.3.8.1). Catalysed by butyryl-CoA dehydrogenase: bcd2 (MMOR_09740).
* Propanoyl-CoA <=> Propenoyl-CoA. Propanoyl-CoA + Oxygen <=> Propenoyl-CoA + Hydrogen peroxide (R12356, EC 1.3.3.6). Catalysed by acyl-CoA oxidase: MMOR_28100.
* Propenoyl-CoA <=> 3-Hydroxypropionyl-CoA. 3-Hydroxypropionyl-CoA <=> Propenoyl-CoA + H2O (R03045, EC 4.2.1.17). Catalysed by enoyl-CoA hydratase: MMOR_17900, MMOR_24760, MMOR_37350, echA17 (MMOR_44140); 3-hydroxyacyl-CoA dehydrogenase / enoyl-CoA hydratase / 3-hydroxybutyryl-CoA epimerase: MMOR_14380.
* 3-Oxopropanoate => Acetyl-CoA. 3-Oxopropanoate + CoA + NAD+ <=> Acetyl-CoA + CO2 + NADH + H+ (R00705, EC 1.2.1.18, 1.2.1.27). Catalysed by malonate-semialdehyde dehydrogenase (acetylating) / methylmalonate-semialdehyde dehydrogenase: mmsA_1 (MMOR_25760), mmsA_2 (MMOR_53480).
* 3-Oxopropanoate => Acetyl-CoA. 3-Oxopropanoate + CoA + NADP+ <=> Acetyl-CoA + CO2 + NADPH + H+ (R00706, EC 1.2.1.18). Catalysed by malonate-semialdehyde dehydrogenase (acetylating) / methylmalonate-semialdehyde dehydrogenase: mmsA_1, mmsA_2.
* beta-Alanine <=> 3-Oxopropanoate. beta-Alanine + 2-Oxoglutarate <=> 3-Oxopropanoate + L-Glutamate (R00908, EC 2.6.1.19, 2.6.1.55). Catalysed by 4-aminobutyrate aminotransferase / (S)-3-amino-2-methylpropionate transaminase / 5-aminovalerate transaminase: gabT (MMOR_39140); taurine---2-oxoglutarate transaminase: MMOR_25710.
* beta-Alanine => Pantothenate. ATP + (R)-Pantoate + beta-Alanine <=> AMP + Diphosphate + Pantothenate (R02473, EC 6.3.2.1). Catalysed by pantoate--beta-alanine ligase: panC (MMOR_11320).
* L-Aspartate => beta-Alanine. L-Aspartate <=> beta-Alanine + CO2 (R00489, EC 4.1.1.11, 4.1.1.15). Catalysed by aspartate 1-decarboxylase: panD (MMOR_11330); glutamate decarboxylase: MMOR_53070.
* Spermine => Spermidine + 3-Aminopropanal. Spermine + Oxygen + H2O <=> Spermidine + 3-Aminopropanal + Hydrogen peroxide (R09076, EC 1.5.3.17). Catalysed by polyamine oxidase: MMOR_21900.
* 3-Aminopropanal => beta-Alanine. 3-Aminopropanal + NAD+ + H2O <=> beta-Alanine + NADH + H+ (R00904, EC 1.2.1.3). Catalysed by aldehyde dehydrogenase (NAD+): MMOR_58300, MMOR_00860, MMOR_01960, MMOR_03080, MMOR_06070, aldA_1 (MMOR_13230), MMOR_15470, MMOR_19120, MMOR_24100, MMOR_28260, MMOR_32470, MMOR_38730, MMOR_42090, MMOR_42800, MMOR_44880, MMOR_45540, aldA_2 (MMOR_46880), MMOR_47150.
* 4-Aminobutyraldehyde => 4-Aminobutanoate. 4-Aminobutyraldehyde + NAD+ + H2O <=> 4-Aminobutanoate + NADH + H+ (R02549, EC 1.2.1.3). Catalysed by aldehyde dehydrogenase (NAD+): MMOR_58300, MMOR_00860, MMOR_01960, MMOR_03080, MMOR_06070, aldA_1, MMOR_15470, MMOR_19120, MMOR_24100, MMOR_28260, MMOR_32470, MMOR_38730, MMOR_42090, MMOR_42800, MMOR_44880, MMOR_45540, aldA_2, MMOR_47150.
* 1,3-Diaminopropane => 3-Aminopropanal. 1,3-Diaminopropane + Oxygen + H2O <=> 3-Aminopropanal + Ammonia + Hydrogen peroxide (R03139, EC 1.4.3.21). Catalysed by primary-amine oxidase: MMOR_35360, MMOR_42370.
* Spermidine => 3-Aminopropanal. Spermidine + Oxygen + H2O <=> Putrescine + 3-Aminopropanal + Hydrogen peroxide (R09077, EC 1.5.3.17). Catalysed by polyamine oxidase: MMOR_21900.
